Pathway: Aminoacyl-tRNA biosynthesis - Streptosporangium roseum
KEGG pathway sro00970
Organism: Streptosporangium roseum (Prokaryotes > Bacteria > Actinomycetota > Streptosporangium)
Projected from a reference pathway through KEGG orthologs, so not all of it need apply to this organism.
Class: Genetic Information Processing > Translation

[Reactions]
- L-Tyrosine => L-Tyrosyl-tRNA(Tyr). ATP + L-Tyrosine + tRNA(Tyr) <=> AMP + Diphosphate + L-Tyrosyl-tRNA(Tyr) (R02918, EC 6.1.1.1). Catalysed by tyrosyl-tRNA synthetase: Sros_6068.
- L-Alanine => L-Alanyl-tRNA. ATP + L-Alanine + tRNA(Ala) <=> AMP + Diphosphate + L-Alanyl-tRNA (R03038, EC 6.1.1.7). Catalysed by alanyl-tRNA synthetase: Sros_6094, Sros_7246.
- L-Arginine => L-Arginyl-tRNA(Arg). ATP + L-Arginine + tRNA(Arg) <=> AMP + Diphosphate + L-Arginyl-tRNA(Arg) (R03646, EC 6.1.1.19). Catalysed by arginyl-tRNA synthetase: Sros_8944.
- L-Aspartate => L-Aspartyl-tRNA(Asn). ATP + L-Aspartate + tRNA(Asn) <=> AMP + Diphosphate + L-Aspartyl-tRNA(Asn) (R03647, EC 6.1.1.23). Catalysed by nondiscriminating aspartyl-tRNA synthetase: Sros_1870.
- L-Asparagine => L-Asparaginyl-tRNA(Asn). ATP + L-Asparagine + tRNA(Asn) <=> AMP + Diphosphate + L-Asparaginyl-tRNA(Asn) (R03648, EC 6.1.1.22). Catalysed by asparaginyl-tRNA synthetase: Sros_4299.
- L-Asparaginyl-tRNA(Asn) => L-Aspartyl-tRNA(Asn). L-Asparaginyl-tRNA(Asn) + L-Glutamate + Orthophosphate + ADP <=> L-Aspartyl-tRNA(Asn) + L-Glutamine + ATP + H2O (R04212, EC 6.3.5.6). Catalysed by aspartyl-tRNA(Asn)/glutamyl-tRNA(Gln) amidotransferase subunit A: Sros_0559, Sros_8074; aspartyl-tRNA(Asn)/glutamyl-tRNA(Gln) amidotransferase subunit B: Sros_8071; aspartyl-tRNA(Asn)/glutamyl-tRNA(Gln) amidotransferase subunit C: Sros_8075.
- L-Cysteine => L-Cysteinyl-tRNA(Cys). ATP + L-Cysteine + tRNA(Cys) <=> AMP + Diphosphate + L-Cysteinyl-tRNA(Cys) (R03650, EC 6.1.1.16). Catalysed by cysteinyl-tRNA synthetase: Sros_0970, Sros_8442.
- Glutaminyl-tRNA => L-Glutamyl-tRNA(Gln). Glutaminyl-tRNA + L-Glutamate + Orthophosphate + ADP <=> L-Glutamyl-tRNA(Gln) + L-Glutamine + ATP + H2O (R03905, EC 6.3.5.7). Catalysed by aspartyl-tRNA(Asn)/glutamyl-tRNA(Gln) amidotransferase subunit A: Sros_0559, Sros_8074; aspartyl-tRNA(Asn)/glutamyl-tRNA(Gln) amidotransferase subunit B: Sros_8071; aspartyl-tRNA(Asn)/glutamyl-tRNA(Gln) amidotransferase subunit C: Sros_8075.
- Glycine => Glycyl-tRNA(Gly). ATP + Glycine + tRNA(Gly) <=> AMP + Diphosphate + Glycyl-tRNA(Gly) (R03654, EC 6.1.1.14). Catalysed by glycyl-tRNA synthetase: Sros_2346; glycyl-tRNA synthetase: Sros_4297, Sros_8726.
- L-Histidine => L-Histidyl-tRNA(His). ATP + L-Histidine + tRNA(His) <=> AMP + Diphosphate + L-Histidyl-tRNA(His) (R03655, EC 6.1.1.21). Catalysed by histidyl-tRNA synthetase: Sros_6102.
- L-Isoleucine => L-Isoleucyl-tRNA(Ile). ATP + L-Isoleucine + tRNA(Ile) <=> AMP + Diphosphate + L-Isoleucyl-tRNA(Ile) (R03656, EC 6.1.1.5). Catalysed by isoleucyl-tRNA synthetase: Sros_2880.
- L-Leucine => L-Leucyl-tRNA. ATP + L-Leucine + tRNA(Leu) <=> AMP + Diphosphate + L-Leucyl-tRNA (R03657, EC 6.1.1.4). Catalysed by leucyl-tRNA synthetase: Sros_7138.
- L-Lysine => L-Lysyl-tRNA. ATP + L-Lysine + tRNA(Lys) <=> AMP + Diphosphate + L-Lysyl-tRNA (R03658, EC 6.1.1.6). Catalysed by lysyl-tRNA synthetase, class II: Sros_2661, Sros_9155.
- L-Methionine => L-Methionyl-tRNA. ATP + L-Methionine + tRNA(Met) <=> AMP + Diphosphate + L-Methionyl-tRNA (R03659, EC 6.1.1.10). Catalysed by methionyl-tRNA synthetase: Sros_8622.
- L-Methionyl-tRNA + 10-Formyltetrahydrofolate <=> Tetrahydrofolate + N-Formylmethionyl-tRNA (R03940, EC 2.1.2.9). Catalysed by methionyl-tRNA formyltransferase: Sros_2825, fused UDP-L-Ara4N formyltransferase (Sros_3464).
- L-Phenylalanine => L-Phenylalanyl-tRNA(Phe). ATP + L-Phenylalanine + tRNA(Phe) <=> AMP + Diphosphate + L-Phenylalanyl-tRNA(Phe) (R03660, EC 6.1.1.20). Catalysed by phenylalanyl-tRNA synthetase alpha chain: Sros_6082; phenylalanyl-tRNA synthetase beta chain: Sros_6081.
- L-Proline => L-Prolyl-tRNA(Pro). ATP + L-Proline + tRNA(Pro) <=> AMP + Diphosphate + L-Prolyl-tRNA(Pro) (R03661, EC 6.1.1.15). Catalysed by prolyl-tRNA synthetase: Sros_2107, Sros_4302.
- L-Serine => L-Seryl-tRNA(Ser). ATP + L-Serine + tRNA(Ser) <=> AMP + Diphosphate + L-Seryl-tRNA(Ser) (R03662, EC 6.1.1.11). Catalysed by seryl-tRNA synthetase: Sros_0142.
- L-Threonine => L-Threonyl-tRNA(Thr). ATP + L-Threonine + tRNA(Thr) <=> AMP + Diphosphate + L-Threonyl-tRNA(Thr) (R03663, EC 6.1.1.3). Catalysed by threonyl-tRNA synthetase: Sros_6132.
- L-Tryptophan => L-Tryptophanyl-tRNA(Trp). ATP + L-Tryptophan + tRNA(Trp) <=> AMP + Diphosphate + L-Tryptophanyl-tRNA(Trp) (R03664, EC 6.1.1.2). Catalysed by tryptophanyl-tRNA synthetase: Sros_1263, Sros_2556.
- L-Valine => L-Valyl-tRNA(Val). ATP + L-Valine + tRNA(Val) <=> AMP + Diphosphate + L-Valyl-tRNA(Val) (R03665, EC 6.1.1.9). Catalysed by valyl-tRNA synthetase: Sros_6767, Sros_7287.
- L-Aspartate => L-Aspartyl-tRNA(Asp). tRNA(Asp) + L-Aspartate + ATP <=> L-Aspartyl-tRNA(Asp) + Diphosphate + AMP (R05577, EC 6.1.1.12, 6.1.1.23). Catalysed by aspartyl-tRNA synthetase: Sros_6101; nondiscriminating aspartyl-tRNA synthetase: Sros_1870.
- L-Glutamate => L-Glutamyl-tRNA(Glu). tRNA(Glu) + L-Glutamate + ATP <=> L-Glutamyl-tRNA(Glu) + Diphosphate + AMP (R05578, EC 6.1.1.17). Catalysed by glutamyl-tRNA synthetase: Sros_8025.
- L-Serine => L-Seryl-tRNA(Sec). ATP + L-Serine + tRNA(Sec) <=> AMP + Diphosphate + L-Seryl-tRNA(Sec) (R08218, EC 6.1.1.11). Catalysed by seryl-tRNA synthetase: Sros_0142.
- L-Seryl-tRNA(Sec) => L-Selenocysteinyl-tRNA(Sec). L-Seryl-tRNA(Sec) + Selenophosphoric acid <=> L-Selenocysteinyl-tRNA(Sec) + Orthophosphate (R08219, EC 2.9.1.1). Catalysed by L-seryl-tRNA(Ser) seleniumtransferase: Sros_3738.

[Other genes on the map]
- Sros_R0002: tRNA-Ala [K14218]
- Sros_R0024: tRNA-Ala [K14218]
- Sros_R0050: tRNA-Ala [K14218]
- Sros_R0051: tRNA-Ala [K14218]
- Sros_R0052: tRNA-Ala [K14218]
- Sros_R0075: tRNA-Ala [K14218]
- Sros_R0006: tRNA-Arg [K14219]
- Sros_R0015: tRNA-Arg [K14219]
- Sros_R0059: tRNA-Arg [K14219]
- Sros_R0076: tRNA-Arg [K14219]
- Sros_R0021: tRNA-Asn [K14220]
- Sros_R0082: tRNA-Asp [K14221]
- Sros_R0039: tRNA-Cys [K14222]
- Sros_R0042: tRNA-Cys [K14222]
- Sros_R0045: tRNA-Cys [K14222]
- Sros_R0066: tRNA-Gln [K14223]
- Sros_R0074: tRNA-Gln [K14223]
- Sros_R0064: tRNA-Glu [K14224]
- Sros_R0065: tRNA-Glu [K14224]
- Sros_R0083: tRNA-Glu [K14224]
- Sros_R0011: tRNA-Gly [K14225]
- Sros_R0038: tRNA-Gly [K14225]
- Sros_R0041: tRNA-Gly [K14225]
- Sros_R0044: tRNA-Gly [K14225]
- Sros_R0046: tRNA-Gly [K14225]
- Sros_R0058: tRNA-Gly [K14225]
- Sros_R0060: tRNA-His [K14226]
- Sros_R0001: tRNA-Ile [K14227]
- Sros_R0003: tRNA-Leu [K14228]
- Sros_R0016: tRNA-Leu [K14228]
- Sros_R0025: tRNA-Leu [K14228]
- Sros_R0073: tRNA-Leu [K14228]
- Sros_R0086: tRNA-Leu [K14228]
- Sros_R0061: tRNA-Lys [K14229]
- Sros_R0062: tRNA-Lys [K14229]
- Sros_R0063: tRNA-Lys [K14229]
- Sros_R0084: tRNA-Lys [K14229]
- Sros_R0010: tRNA-Met [K14230]
- Sros_R0022: tRNA-Met [K14230]
- Sros_R0071: tRNA-Met [K14230]
- Sros_R0072: tRNA-Met [K14230]
- Sros_R0081: tRNA-Phe [K14231]
- Sros_R0007: tRNA-Pro [K14232]
- Sros_R0026: tRNA-Pro [K14232]
- Sros_R0057: tRNA-Pro [K14232]
- Sros_R0004: tRNA-Ser [K14233]
- Sros_R0005: tRNA-Ser [K14233]
- Sros_R0088: tRNA-Ser [K14233]
- Sros_R0089: tRNA-Ser [K14233]
- Sros_R0009: tRNA-Thr [K14234]
- Sros_R0012: tRNA-Thr [K14234]
- Sros_R0085: tRNA-Thr [K14234]
- Sros_R0013: tRNA-Trp [K14235]
- Sros_R0008: tRNA-Tyr [K14236]
- Sros_R0037: tRNA-Val [K14237]
- Sros_R0040: tRNA-Val [K14237]
- Sros_R0043: tRNA-Val [K14237]
- Sros_R0047: tRNA-Val [K14237]
- Sros_R0049: tRNA-Val [K14237]
- Sros_R0027: tRNA-Sec [K14238]
- Sros_R0028: tRNA-Sec [K14238]
